A KEGG organism pathway
Organism: Dromaius novaehollandiae (emu) (Eukaryotes > Animals > Birds > Palaeognathae)
Genes are placed on KEGG's reference pathway by orthology. The organism may not use every step.

## Reactions
  Morphine (BAN) => Morphine-3-glucuronide. Morphine + UDP-glucuronate <=> Morphine-3-glucuronide + UDP (R08262, EC 2.4.1.17). Catalysed by glucuronosyltransferase: 112986625, 112988238, 112988239.
  Morphine (BAN) => Morphine-6-glucuronide. Morphine + UDP-glucuronate <=> Morphine-6-glucuronide + UDP (R08263, EC 2.4.1.17). Catalysed by glucuronosyltransferase: 112986625, 112988238, 112988239.
  Codeine (USP) => Codeine-6-glucuronide. UDP-glucuronate + Codeine <=> UDP + Codeine-6-glucuronide (R08261, EC 2.4.1.17). Catalysed by glucuronosyltransferase: 112986625, 112988238, 112988239.
  Tamoxifen (INN) => Tamoxifen N-oxide. Tamoxifen + Oxygen + NADPH + H+ <=> Tamoxifen N-oxide + NADP+ + H2O (R08266, EC 1.14.13.8). Catalysed by dimethylaniline monooxygenase (N-oxide forming) / hypotaurine monooxygenase: 112997361, FMO1 (112997363), 112997420, 112997428.
  Aldophosphamide => 4-Glutathionyl cyclophosphamide. Aldophosphamide + Glutathione <=> 4-Glutathionyl cyclophosphamide + H2O (R08280, EC 2.5.1.18). Catalysed by glutathione S-transferase: 112979349, MGST3 (112983698), 112984887, 112984894, 112985887, MGST2 (112986753), GSTT2B (112992803), GSTT4 (112992805), MGST1 (112993383), GSTO1 (112993652); prostaglandin-H2 D-isomerase / glutathione transferase: HPGDS (112984520); glutathione S-transferase kappa 1: GSTK1 (112990863).
  Aldophosphamide => Alcophosphamide. Aldophosphamide + NADH + H+ <=> Alcophosphamide + NAD+ (R08281, EC 1.1.1.1). Catalysed by S-(hydroxymethyl)glutathione dehydrogenase / alcohol dehydrogenase: 112988552; alcohol dehydrogenase 1/7: 112988501, 112988510; alcohol dehydrogenase 4: 112988543.
  Aldophosphamide => Carboxyphosphamide. Aldophosphamide + NAD+ + H2O <=> Carboxyphosphamide + NADH + H+ (R08282, EC 1.2.1.5). Catalysed by aldehyde dehydrogenase (NAD(P)+): 112993468, 112994210.
  Aldophosphamide => Carboxyphosphamide. Aldophosphamide + NADP+ + H2O <=> Carboxyphosphamide + NADPH + H+ (R08283, EC 1.2.1.5). Catalysed by aldehyde dehydrogenase (NAD(P)+): 112993468, 112994210.
  2-Phenyl-1,3-propanediol monocarbamate => 3-Carbamoyl-2-phenylpropionaldehyde. 2-Phenyl-1,3-propanediol monocarbamate + NAD+ <=> 3-Carbamoyl-2-phenylpropionaldehyde + NADH + H+ (R08306, EC 1.1.1.1). Catalysed by S-(hydroxymethyl)glutathione dehydrogenase / alcohol dehydrogenase: 112988552; alcohol dehydrogenase 1/7: 112988501, 112988510; alcohol dehydrogenase 4: 112988543.
  3-Carbamoyl-2-phenylpropionaldehyde => 3-Carbamoyl-2-phenylpropionic acid. 3-Carbamoyl-2-phenylpropionaldehyde + NAD+ + H2O <=> 3-Carbamoyl-2-phenylpropionic acid + NADH + H+ (R08307, EC 1.2.1.5). Catalysed by aldehyde dehydrogenase (NAD(P)+): 112993468, 112994210.
  4-Hydroxy-5-phenyltetrahydro-1,3-oxazin-2-one => 5-Phenyl-1,3-oxazinane-2,4-dione. 4-Hydroxy-5-phenyltetrahydro-1,3-oxazin-2-one + NAD+ <=> 5-Phenyl-1,3-oxazinane-2,4-dione + NADH + H+ (R08310, EC 1.1.1.1). Catalysed by S-(hydroxymethyl)glutathione dehydrogenase / alcohol dehydrogenase: 112988552; alcohol dehydrogenase 1/7: 112988501, 112988510; alcohol dehydrogenase 4: 112988543.
  Didemethylcitalopram => Citalopram aldehyde. Didemethylcitalopram + H2O + Oxygen <=> Citalopram aldehyde + Ammonia + Hydrogen peroxide (R08348, EC 1.4.3.4). Catalysed by monoamine oxidase: 112993631, MAOB (112993633).
  Citalopram aldehyde => Citalopram propionic acid. Citalopram aldehyde + H2O + Oxygen <=> Citalopram propionic acid + Hydrogen peroxide (R08349, EC 1.2.3.1). Catalysed by aldehyde oxidase: AOX1 (112985928), 112986459.
  Demethylcitalopram => Citalopram aldehyde. Demethylcitalopram + Oxygen + H2O <=> Citalopram aldehyde + Methylamine + Hydrogen peroxide (R08347, EC 1.4.3.4). Catalysed by monoamine oxidase: 112993631, MAOB.
  Citalopram (USP/INN) => Citalopram aldehyde. Citalopram + Oxygen + H2O <=> Citalopram aldehyde + Dimethylamine + Hydrogen peroxide (R08346, EC 1.4.3.4). Catalysed by monoamine oxidase: 112993631, MAOB.

The pathway described above: Drug metabolism - cytochrome P450 - Dromaius novaehollandiae (emu)
KEGG pathway dne00982
Class: Metabolism > Xenobiotics biodegradation and metabolism
